Organism: Desulfopila aestuarii DSM 18488. Proteins placed by automatic annotation (unreviewed entries).

Sub-pathway: L-seryl-tRNA(Sec) from L-serine and tRNA(Sec)
Step 1 of 1: serine--tRNA ligase (EC 6.1.1.11). Genes: serS (SAMN02745220_04570, A0A1M7YIL3)
  tRNA(Sec) + L-serine + ATP = L-seryl-tRNA(Sec) + AMP + diphosphate + H(+) [RHEA:42580]
  tRNA(Ser) + L-serine + ATP = L-seryl-tRNA(Ser) + AMP + diphosphate + H(+) [RHEA:12292]

Sub-pathway: selenocysteinyl-tRNA(Sec) from L-seryl-tRNA(Sec) (bacterial route)
Step 1 of 1: L-seryl-tRNA(Sec) selenium transferase (EC 2.9.1.1). Genes: selA (SAMN02745220_04159, A0A1M7YGB3)
  L-seryl-tRNA(Sec) + selenophosphate + H(+) = L-selenocysteinyl-tRNA(Sec) + phosphate [RHEA:22728]

Pathway: selenocysteinyl-tRNA(Sec) biosynthesis (aminoacyl-trna biosynthesis) in Desulfopila aestuarii DSM 18488.
